Organism: Streptomyces qaidamensis. Proteins placed by automatic annotation (unreviewed entries).

Sub-pathway: CDP-diacylglycerol from sn-glycerol 3-phosphate
Step 3 of 3: phosphatidate cytidylyltransferase (EC 2.7.7.41). Genes: A4E84_28770 (A0A143C7I4)
  a 1,2-diacyl-sn-glycero-3-phosphate + CTP + H(+) = a CDP-1,2-diacyl-sn-glycerol + diphosphate [RHEA:16229]

Pathway: CDP-diacylglycerol biosynthesis (phospholipid metabolism) in Streptomyces qaidamensis.
